One subsystem of EMBL GEMs Roseivivax halotolerans JCM 10271, a genome-scale metabolic model of Roseivivax halotolerans JCM 10271: 16 reactions and 20 genes.
The model file names no subsystems; reactions are grouped by the subsystem or pathway that their identifiers have in BiGG, VMH, KEGG or MetaCyc, so a group may be only a fragment of its pathway.

1. Acetolactate synthase, EC 2.2.1.6
   H+ + 2 Pyruvate → (S)-2-Acetolactate + CO2  (cytosol)
   Genes: WP_093009865.1 and WP_093009866.1

2. Ketol-acid reductoisomerase (2,3-dihydroxy-3-methylbutanoate), EC 1.1.1.86
   (R)-2,3-Dihydroxy-3-methylbutanoate + Nicotinamide adenine dinucleotide phosphate ⇌ (S)-2-Acetolactate + H+ + Nicotinamide adenine dinucleotide phosphate - reduced  (cytosol)
   Genes: WP_093009765.1

3. Dihydroxy-acid dehydratase (2,3-dihydroxy-3-methylbutanoate), EC 4.2.1.9
   (R)-2,3-Dihydroxy-3-methylbutanoate → 3-Methyl-2-oxobutanoate + H2O  (cytosol)
   Genes: WP_093010066.1 or WP_093010111.1 or WP_093011312.1 or WP_093012122.1

4. 2-isopropylmalate synthase, EC 2.3.3.13
   3-Methyl-2-oxobutanoate + Acetyl-CoA + H2O → 3-Carboxy-3-hydroxy-4-methylpentanoate + Coenzyme A + H+  (cytosol)
   Genes: WP_093009794.1 or WP_093014073.1

5. 2-isopropylmalate hydratase, EC 4.2.1.33
   2-Isopropylmaleate + H2O ⇌ 3-Carboxy-3-hydroxy-4-methylpentanoate  (cytosol)
   Genes: WP_093009042.1 or (WP_093009041.1 and WP_093009042.1) or (WP_093009042.1 and WP_093010637.1) or (WP_093010637.1 and WP_093010639.1)

6. Valine transaminase, EC 2.6.1.6
   2-Oxoglutarate + L-Valine ⇌ 3-Methyl-2-oxobutanoate + L-Glutamate  (cytosol)
   Genes: WP_093009541.1 or WP_093012112.1 or WP_093013501.1

7. Isoleucine transaminase, EC 2.6.1.42
   2-Oxoglutarate + L-Isoleucine ⇌ (S)-3-Methyl-2-oxopentanoate + L-Glutamate  (cytosol)
   Genes: WP_093009541.1 or WP_093012112.1

8. Leucine transaminase, EC 2.6.1.67
   2-Oxoglutarate + L-Leucine ⇌ 4-Methyl-2-oxopentanoate + L-Glutamate  (cytosol)
   Genes: WP_093012112.1 or WP_093013501.1

9. Leucine transaminase (irreversible), EC 2.6.1.67
   4-Methyl-2-oxopentanoate + L-Glutamate → 2-Oxoglutarate + L-Leucine  (cytosol)
   Genes: WP_093009541.1 or WP_093012112.1

10. 3-isopropylmalate dehydrogenase, EC 1.1.1.85
   3-Carboxy-2-hydroxy-4-methylpentanoate + Nicotinamide adenine dinucleotide → 3-Carboxy-4-methyl-2-oxopentanoate + H+ + Nicotinamide adenine dinucleotide - reduced  (cytosol)
   Genes: WP_093009039.1

11. 2-Oxo-4-methyl-3-carboxypentanoate decarboxylation, EC 1.1.1.85
   3-Carboxy-4-methyl-2-oxopentanoate + H+ → 4-Methyl-2-oxopentanoate + CO2  (cytosol)
   Genes: none (spontaneous)

12. 3-isopropylmalate dehydratase, EC 4.2.1.33
   3-Carboxy-2-hydroxy-4-methylpentanoate ⇌ 2-Isopropylmaleate + H2O  (cytosol)
   Genes: WP_093009042.1 or (WP_093009041.1 and WP_093009042.1) or (WP_093009042.1 and WP_093010637.1) or (WP_093010637.1 and WP_093010639.1)

13. L-threonine deaminase, EC 4.3.1.19
   L-Threonine → 2-Oxobutanoate + Ammonium  (cytosol)
   Genes: WP_093009101.1 or WP_093009324.1 or WP_093009994.1

14. 2-aceto-2-hydroxybutanoate synthase, EC 2.2.1.6
   2-Oxobutanoate + H+ + Pyruvate → (S)-2-Aceto-2-hydroxybutanoate + CO2  (cytosol)
   Genes: WP_093009865.1 and WP_093009866.1

15. Ketol-acid reductoisomerase (2-Acetolactate), EC 1.1.1.86
   (S)-2-Aceto-2-hydroxybutanoate + H+ + Nicotinamide adenine dinucleotide phosphate - reduced ⇌ (R)-2,3-Dihydroxy-3-methylpentanoate + Nicotinamide adenine dinucleotide phosphate  (cytosol)
   Genes: WP_093009765.1

16. Dihydroxy-acid dehydratase (2,3-dihydroxy-3-methylpentanoate), EC 4.2.1.9
   (R)-2,3-Dihydroxy-3-methylpentanoate → (S)-3-Methyl-2-oxopentanoate + H2O  (cytosol)
   Genes: WP_093010066.1 or WP_093010111.1 or WP_093011312.1 or WP_093012122.1

Subsystem: Valine, leucine, and isoleucine metabolism